Gut microbiome atlas model msp_0702: Arginine and proline metabolism
Organism: unclassified Barnesiellaceae (metagenomic species pangenome msp_0702)
21 reactions.
The model file names no subsystems; reactions are grouped by the subsystem or pathway that their identifiers have in BiGG, VMH, KEGG or MetaCyc, so a group may be only a fragment of its pathway.

- L-Arginine + H+ → CO2 + Agmatine in the cytosol. L-Arginine carboxy-lyase (EC 4.1.1.19), no gene assigned.
- H2O + Agmatine → NH3 + N-Carbamoylputrescine in the cytosol. Agmatine iminohydrolase (EC 3.5.3.12), no gene assigned.
- H2O + 2 H+ + N-Carbamoylputrescine → CO2 + NH3 + Putrescine in the cytosol. N-Carbamoylputrescine amidohydrolase (EC 3.5.1.53), no gene assigned.
- Acetyl-CoA + Putrescine → CoA + H+ + N-Acetylputrescine in the cytosol. Acetyl-CoA:alkane-alpha,omega-diamine N-acetyltransferase (EC 2.3.1.57), no gene assigned.
- 2-Oxoglutarate + Putrescine ⇌ L-Glutamate + 4-Aminobutanal in the cytosol. putrescine:2-oxoglutarate aminotransferase (EC 2.6.1.29, 2.6.1.82), no gene assigned.
- ATP + L-Glutamate + H+ ⇌ ADP + L-Glutamyl 5-phosphate in the cytosol. ATP:L-glutamate 5-phosphotransferase (EC 2.7.2.11), no gene assigned.
- 2-Oxoglutarate + N-Acetylornithine ⇌ L-Glutamate + 2-Acetamido-5-oxopentanoate in the cytosol. N2-Acetyl-L-ornithine:2-oxoglutarate aminotransferase (EC 2.6.1.11), no gene assigned.
- NADP + Phosphate + 2-Acetamido-5-oxopentanoate ⇌ NADPH + n-acetylglutamyl-phosphate in the cytosol. N-Acetyl-L-glutamate-5-semialdehyde:NADP+ 5-oxidoreductase (EC 1.2.1.38), no gene assigned.
- ATP + H+ + N-Acetyl-L-glutamate ⇌ ADP + n-acetylglutamyl-phosphate in the cytosol. ATP:N-acetyl-L-glutamate 5-phosphotransferase (EC 2.7.2.8), no gene assigned.
- H2O + NADP + 4-Aminobutanal → NADPH + 2 H+ + GABA in the cytosol. 4-Aminobutyraldehyde:NAD+ oxidoreductase (EC 1.2.1.3), no gene assigned.
- H2O + Homocarnosine ⇌ L-Histidine + GABA in the cytosol. alpha-Aminobutyryl histidine hydrolase (EC 3.4.13.3), no gene assigned.
- H2O + NAD + 4-Aminobutanal → NADH + 2 H+ + GABA in the cytosol. 4-aminobutanal:NAD+ 1-oxidoreductase (EC 1.2.1.19, 1.2.1.3), no gene assigned.
- H2O + N-Acetylornithine → Acetate + Ornithine in the cytosol. N2-Acetyl-L-ornithine amidohydrolase (EC 3.5.1.14, 3.5.1.16), no gene assigned.
- NAD + L-Proline ⇌ NADH + H+ + 1-Pyrroline-5-carboxylate in the cytosol. L-Proline:NAD+ 5-oxidoreductase (EC 1.5.1.2), no gene assigned.
- NADP + L-Proline ⇌ NADPH + H+ + 1-Pyrroline-5-carboxylate in the cytosol. L-Proline:NADP+ 5-oxidoreductase (EC 1.5.1.2), no gene assigned.
- H2O + Creatinine → Creatine in the cytosol. Creatinine amidohydrolase (EC 3.5.2.10), no gene assigned.
- H2O + 4-Guanidinobutanamide → NH3 + 4-Guanidinobutanoate in the cytosol. 4-Guanidinobutanamide amidohydrolase (EC 3.5.1.4), no gene assigned.
- NAD + trans-4-Hydroxy-L-proline ⇌ NADH + H+ + 3-Hydroxy-L-1-pyrroline-5-carboxylate in the cytosol. trans-4-Hydroxy-L-proline:NAD+ 5-oxidoreductase (EC 1.5.1.2, 1.5.1.12), no gene assigned.
- NADP + trans-4-Hydroxy-L-proline ⇌ NADPH + H+ + 3-Hydroxy-L-1-pyrroline-5-carboxylate in the cytosol. trans-4-Hydroxy-L-proline:NADP+ 5-oxidoreductase (EC 1.5.1.2, 1.5.1.12), no gene assigned.
- H2O + NAD + N4-Acetylaminobutanal → NADH + 2 H+ + 4-Acetamidobutanoate in the cytosol. N4-Acetylaminobutanal:NAD+ oxidoreductase (EC 1.2.1.3), no gene assigned.
- Carbamoylphosphate + N2-Succinyl-L-ornithine ⇌ Phosphate + N-Succinyl-L-citrulline in the cytosol. carbamoyl-phosphate:N2-succinyl-L-ornithine carbamoyltransferase (EC 2.1.3.11), no gene assigned.